Teichoic acid biosynthesis - Roseovarius phycicola
KEGG pathway rphc00552
Organism: Roseovarius phycicola (Prokaryotes > Bacteria > Alphaproteobacteria > Roseovarius)
Genes are placed on KEGG's reference pathway by orthology. The organism may not use every step.
Only part of this genome's gene assignments is listed here.
Class: Metabolism > Glycan biosynthesis and metabolism

Reactions
  di-trans,poly-cis-Undecaprenyl diphosphate => di-trans,poly-cis-Undecaprenyl phosphate. di-trans,poly-cis-Undecaprenyl diphosphate + H2O <=> di-trans,poly-cis-Undecaprenyl phosphate + Orthophosphate (R05627, EC 3.6.1.27). Catalysed by undecaprenyl-diphosphatase: RZ517_00495; undecaprenyl-diphosphatase: RZ517_03810.
